XMP biosynthesis via salvage pathway in Bacteroides stercoris

Class: Purine metabolism. Proteins placed by automatic annotation (unreviewed entries).

Sub-pathway: XMP from xanthine
Step 1 of 1: xanthine phosphoribosyltransferase (EC 2.4.2.22). Genes: xpt (AA415_00213, A0A125MGM5)
  XMP + diphosphate = xanthine + 5-phospho-alpha-D-ribose 1-diphosphate [RHEA:10800]
